L-homocysteine biosynthesis in Rhodotorula graminis WP1

Class: Amino-acid biosynthesis. Proteins placed by automatic annotation (unreviewed entries).

Sub-pathway: L-homocysteine from S-adenosyl-L-homocysteine
Step 1 of 1: adenosylhomocysteinase (EC 3.13.2.1). Genes: RHOBADRAFT_65319 (A0A0N8Q025)
  S-adenosyl-L-homocysteine + H2O = L-homocysteine + adenosine [RHEA:21708]
